(3S)-linalool biosynthesis

Organism: Zea mays CML52
Source: MaizeGDB_E2P2_CML52 E2P2 pathway table (computationally predicted pathway/genome database)

Identifier: PWY-7141
Synonyms: (S)-linalool biosynthesis; S-(+)-linalool biosynthesis
Pathway class: Aroma Compound Biosynthesis; Linalool Biosynthesis
Linked pathways: prenyl diphosphate -> mevalonate pathway I
Expected taxonomic range: Eukaryota
Expected taxonomic range: Eukaryota
References: PMID 15031409, 17440821, 15668008, 21488169, 11848932, 7864636, 20675444

Summary (from the reference record of this pathway):
General Background Linalool (3,7-dimethyl-1,6-octadien-3-ol), also spelt linaloöl) is an acyclic monoterpene alcohol with a pleasant fragrance associated with a diverse array of plants [PMID 7522061]. It is found in lavender, bergamot, jasmine, basil, rosemary, sage, star-anise, cinnamon, clove, nutmeg, coriander, cardamom, ginger, black pepper and mandarin, and is one of the three terpene compounds principally responsible for Muscat aroma. Linalool is a primary compound in floral scent research. Both enantiomeric forms, (3R)-linalool and (3S)-linalool, occur in nature. Linalool is involved as an attractant in plant interactions with pollinators, herbivores and parasitoids. It has also been shown to be induced by artificial wounding and by jasmonic acid [PMID 17440821]. The de novo synthesis of linalool has been demonstrated in floral tissues [PMID 17440821], barks and roots. Junipers, dicots and monocots emit linalool along with other monoterpenoids. Even though fungi typically do not produce monoterpenes, the de novo synthesis of linalool was demonstrate in some fungi, including the wine yeast strain, Saccharomyces cerevisiae M522, in the absence of grape derived precursors [PMID 15668008]. Recently, it has been demonstrated that linalool is a potent precursor for an advanced biofuel. It can be chemically converted to 1-methyl-cyclopent-2-enol and isobutylene. Dehydration of the alcohol gives rise to methylcyclopentadiene dimers which can be converted into a high density fuel [PMID 21488169]. About this Pathway This pathway naturally occurs in the plant Clarkia breweri, which produces a variety of terpenoids, with (3S)-linalool being a predominant one. GPP synthase (GPPS) catalyzes the synthesis of the C10 monoterpene geranyl diphosphate (GPP) from the C5 compounds isopentenyl diphosphate and dimethylallyl diphosphate [PMID 11848932]. A cDNA encoding the small subunit of the enzyme was isolated from Clarkia breweri and shown to have 45% amino acid sequence identity to the Mentha x piperita GPPS small subunit (GPPS.SSU) [PMID 15031409]. When the Clarkia breweri small subunit was coexpressed with the large subunit of GPPS from Mentha x piperita, it demonstrated geranyl diphosphate synthase activity in vitro [PMID 15031409]. The gene encoding the large subunit of the enzyme has not yet been isolated from Clarkia breweri. (3S)-linalool is produced in a single step from geranylpyrophosphate (GPP) by the monomeric enzyme EC 4.2.3.25, S-linalool synthase (LIS) [PMID 7864636]. LIS activity is detected only in floral tissues of the plant. The pathway was engineered in Saccharomyces cerevisiae to promote the production of (3S)-linalool for commercial purposes. The HMG genes were mutated in Saccharomyces cerevisiae to increase flux through the mevalonate pathway, giving rise to a higher yield of the precursor geranyl diphosphate. The Clarkia breweri Lis gene was simultaneously introduced to produce (S)-linalool synthase which led to enhanced synthesis of (3S)-linalool in yeast [PMID 20675444].

Reactions in order:
1. prenyl diphosphate + 3-methylbut-3-en-1-yl diphosphate => geranyl diphosphate + diphosphate (EC 2.5.1.1; GPPSYN-RXN)
   enzyme: dimethylallyltranstransferase, encoded by Zm00019ab104660, Zm00019ab313680
2. geranyl diphosphate + H2O => (3S)-linalool + diphosphate (EC 4.2.3.25; 4.2.3.25-RXN)
   enzyme: S-linalool synthase, encoded by Zm00019ab198560, Zm00019ab198590, Zm00019ab220200, Zm00019ab220230

Genes (6): Zm00019ab104660, Zm00019ab313680, Zm00019ab198560, Zm00019ab198590, Zm00019ab220200, Zm00019ab220230
